Organism: Digitaria exilis
Source: MapMan bin assignment (PLAZA 5.0)

Genes assigned to this bin (9):
Dexi4B01G0015120, Dexi5B01G0004760, Dexi5A01G0004590, Dexi5B01G0002730, Dexi5A01G0002680, Dexi1A01G0010250, Dexi2A01G0031260, Dexi2B01G0030160, Dexi4A01G0015060

MapMan bin: Phytohormone action > brassinosteroid > perception and signal transduction > transcription factor (BES/BZR)
Identifier: 11.3.2.4
Parent bin: Phytohormone action > brassinosteroid > perception and signal transduction
